Glycolysis in Murinocardiopsis flavida

Class: Carbohydrate degradation. Proteins placed by automatic annotation (unreviewed entries).

Sub-pathway: D-glyceraldehyde 3-phosphate and glycerone phosphate from D-glucose
Step 2 of 4: glucose-6-phosphate isomerase (EC 5.3.1.9). Genes: pgi (CLV63_11064, A0A2P8DHS2)
  alpha-D-glucose 6-phosphate = beta-D-fructose 6-phosphate [RHEA:11816]
Step 3 of 4: diphosphate--fructose-6-phosphate 1-phosphotransferase (EC 2.7.1.90). Genes: pfp (CLV63_110205, A0A2P8DI64)
  beta-D-fructose 6-phosphate + diphosphate = beta-D-fructose 1,6-bisphosphate + phosphate + H(+) [RHEA:13613]
Step 4 of 4: fructose-bisphosphate aldolase (EC 4.1.2.13). Genes: CLV63_112207 (A0A2P8DGH4)
  beta-D-fructose 1,6-bisphosphate = D-glyceraldehyde 3-phosphate + dihydroxyacetone phosphate [RHEA:14729]

Sub-pathway: D-glyceraldehyde 3-phosphate from glycerone phosphate
Step 1 of 1: triose-phosphate isomerase (EC 5.3.1.1). Genes: tpiA (CLV63_11975, A0A2P8D3K6)
  D-glyceraldehyde 3-phosphate = dihydroxyacetone phosphate [RHEA:18585]

Sub-pathway: pyruvate from D-glyceraldehyde 3-phosphate
Step 2 of 5: phosphoglycerate kinase (EC 2.7.2.3). Genes: pgk (CLV63_11974, A0A2P8D3K3)
  (2R)-3-phosphoglycerate + ATP = (2R)-3-phospho-glyceroyl phosphate + ADP [RHEA:14801]
Step 3 of 5: phosphoglycerate mutase (2,3-diphosphoglycerate-dependent) (EC 5.4.2.11); phosphoglycerate mutase (2,3-diphosphoglycerate-independent) (EC 5.4.2.12). Genes: gpmA (CLV63_103363, A0A2P8DQZ3)
  (2R)-2-phosphoglycerate = (2R)-3-phosphoglycerate [RHEA:15901]
Step 4 of 5: phosphopyruvate hydratase (EC 4.2.1.11). Genes: eno (CLV63_10515, A0A2P8DMB0)
  (2R)-2-phosphoglycerate = phosphoenolpyruvate + H2O [RHEA:10164]
Step 5 of 5: pyruvate kinase (EC 2.7.1.40). Genes: CLV63_13424 (A0A2P8CNJ3)
  pyruvate + ATP = phosphoenolpyruvate + ADP + H(+) [RHEA:18157]
